One subsystem of EMBL GEMs Streptomyces oceani SCSIO 02100, a genome-scale metabolic model of Streptomyces oceani SCSIO 02100: 10 reactions and 11 genes.
The model file names no subsystems; reactions are grouped by the subsystem or pathway that their identifiers have in BiGG, VMH, KEGG or MetaCyc, so a group may be only a fragment of its pathway.

- D-Glucose 6-phosphate + NADP+ <-> 6-phospho-D-glucono-1,5-lactone + H+ + NADPH in the cytosol. Glucose 6-phosphate dehydrogenase (EC 1.1.1.49), encoded by WP_070197747.1.
- 6-phospho-D-glucono-1,5-lactone + H2O -> 6-Phospho-D-gluconate + H+ in the cytosol. 6-phosphogluconolactonase (EC 3.1.1.31), encoded by WP_070197748.1 or WP_079166769.1.
- 6-Phospho-D-gluconate -> 2-Dehydro-3-deoxy-D-gluconate 6-phosphate + H2O in the cytosol. 6-phosphogluconate dehydratase (EC 4.2.1.12), encoded by WP_070195631.1.
- 2-Dehydro-3-deoxy-D-gluconate 6-phosphate -> Glyceraldehyde 3-phosphate + Pyruvate in the cytosol. 2-dehydro-3-deoxy-phosphogluconate aldolase (EC 4.1.2.55), encoded by WP_070196019.1 or WP_070197373.1.
- Glyceraldehyde 3-phosphate + Sedoheptulose 7-phosphate <-> D-Erythrose 4-phosphate + D-Fructose 6-phosphate in the cytosol. Transaldolase (EC 2.2.1.2), encoded by WP_070197746.1.
- D-Erythrose 4-phosphate + D-Xylulose 5-phosphate <-> D-Fructose 6-phosphate + Glyceraldehyde 3-phosphate in the cytosol. Transketolase (EC 2.2.1.1), encoded by WP_070197745.1.
- Alpha-D-Ribose 5-phosphate + D-Xylulose 5-phosphate <-> Glyceraldehyde 3-phosphate + Sedoheptulose 7-phosphate in the cytosol. Transketolase (EC 2.2.1.1), encoded by WP_070197745.1.
- 6-Phospho-D-gluconate + NADP+ -> CO2 + NADPH + D-Ribulose 5-phosphate in the cytosol. Phosphogluconate dehydrogenase (EC 1.1.1.44), encoded by WP_070198490.1.
- D-Ribulose 5-phosphate <-> D-Xylulose 5-phosphate in the cytosol. Ribulose 5-phosphate 3-epimerase (EC 5.1.3.1), encoded by WP_070197982.1.
- Alpha-D-Ribose 5-phosphate <-> D-Ribulose 5-phosphate in the cytosol. Ribose-5-phosphate isomerase (EC 5.3.1.6), encoded by WP_070197149.1.

Subsystem: Pentose phosphate pathway